Organism: Daucus carota
Source: MapMan bin assignment (PLAZA 5.0)

Genes assigned to this bin (3):
- DCAR_007135
- DCAR_015312
- DCAR_019109

MapMan bin: Cell cycle organisation > organellar DNA replication > DNA recombination > recombination mediator (Whirly)
Identifier: 13.5.7.1
Parent bin: Cell cycle organisation > organellar DNA replication > DNA recombination
